Organism: Trochodendron aralioides
Source: MapMan bin assignment (PLAZA 5.0)

Genes assigned to this bin (2):
- TAR623G1097
- TAR369G0153

MapMan bin: Vesicle trafficking > post-Golgi trafficking > vesicle tethering > RAB5-RAB7-dependent pathway > MON1-CCZ1 RAB7 nucleotide exchange factor complex > component MON1/SAND
Identifier: 22.3.4.5.5.1
Parent bin: Vesicle trafficking > post-Golgi trafficking > vesicle tethering > RAB5-RAB7-dependent pathway > MON1-CCZ1 RAB7 nucleotide exchange factor complex
